A KEGG organism pathway
Organism: Spongiibacter nanhainus (Prokaryotes > Bacteria > other Gammaproteobacteria > Spongiibacter)
The steps and any description are KEGG's general ones. This genome's genes are matched to them by orthology.
Only part of this genome's gene assignments is listed here.

Reaction sequence 1:
(1) Acetyl-CoA <=> Acetyl phosphate. Acetyl-CoA + Orthophosphate <=> CoA + Acetyl phosphate (R00230, EC 2.3.1.8). Catalysed by phosphate acetyltransferase: pta (I6N98_06845).
(2) Acetyl phosphate <=> Acetate. ATP + Acetate <=> ADP + Acetyl phosphate (R00315, EC 2.7.2.1). Catalysed by acetate kinase: I6N98_08920.

Reaction sequence 2 (genes listed for only part of it):
(1) Acetyl-CoA => Pyruvate. 2 Reduced ferredoxin + Acetyl-CoA + CO2 + 2 H+ <=> 2 Oxidized ferredoxin + Pyruvate + CoA (R01196, EC 1.2.7.11). Catalysed by 2-oxoglutarate/2-oxoacid ferredoxin oxidoreductase subunit alpha: I6N98_13505; 2-oxoglutarate/2-oxoacid ferredoxin oxidoreductase subunit beta: I6N98_13500.
(2) Pyruvate => Phosphoenolpyruvate. ATP + Pyruvate + H2O <=> AMP + Phosphoenolpyruvate + Orthophosphate (R00199, EC 2.7.9.2). Catalysed by pyruvate, water dikinase: ppsA (I6N98_09340).
(3) Phosphoenolpyruvate => Oxaloacetate. Reaction R00345.
Alternative to steps 2-3: Pyruvate => Oxaloacetate. ATP + Pyruvate + HCO3- <=> ADP + Orthophosphate + Oxaloacetate (R00344, EC 6.4.1.1). Catalysed by pyruvate carboxylase subunit A: I6N98_11255; pyruvate carboxylase subunit B: oadA (I6N98_11250).
(4) Oxaloacetate => (S)-Malate. (S)-Malate + NAD+ <=> Oxaloacetate + NADH + H+ (R00342, EC 1.1.1.37). Catalysed by malate dehydrogenase: I6N98_10390.
(5) (S)-Malate <=> Fumarate. (S)-Malate <=> Fumarate + H2O (R01082, EC 4.2.1.2). Catalysed by fumarate hydratase, class I: I6N98_11715; fumarate hydratase, class II: I6N98_04715.
(6) Fumarate <=> Succinate. Quinone + Succinate <=> Hydroquinone + Fumarate (R02164, EC 1.3.5.1). Catalysed by succinate dehydrogenase flavoprotein subunit: I6N98_08320; succinate dehydrogenase cytochrome b subunit: sdhC (I6N98_08310); succinate dehydrogenase membrane anchor subunit: sdhD (I6N98_08315).
(7) Succinate => Succinyl-CoA. ATP + Succinate + CoA <=> ADP + Orthophosphate + Succinyl-CoA (R00405, EC 6.2.1.5). Catalysed by succinyl-CoA synthetase alpha subunit: sucD (I6N98_08350); succinyl-CoA synthetase beta subunit: sucC (I6N98_08345).
(8) Succinyl-CoA => 2-Oxoglutarate. 2 Reduced ferredoxin + Succinyl-CoA + CO2 + 2 H+ <=> 2 Oxidized ferredoxin + 2-Oxoglutarate + CoA (R01197, EC 1.2.7.11, 1.2.7.3). Catalysed by 2-oxoglutarate/2-oxoacid ferredoxin oxidoreductase subunit alpha: I6N98_13505; 2-oxoglutarate/2-oxoacid ferredoxin oxidoreductase subunit beta: I6N98_13500.
(9) 2-Oxoglutarate => Isocitrate. Isocitrate + NADP+ <=> 2-Oxoglutarate + CO2 + NADPH + H+ (R00267, EC 1.1.1.42). Catalysed by isocitrate dehydrogenase: icd (I6N98_09295).
(10) Isocitrate => cis-Aconitate. Isocitrate <=> cis-Aconitate + H2O (R01900, EC 4.2.1.3). Catalysed by aconitate hydratase 2 / 2-methylisocitrate dehydratase: acnB (I6N98_08025); aconitate hydratase A / 2-methylisocitrate dehydratase: acnA (I6N98_11315).
(11) cis-Aconitate => Citrate. Citrate <=> cis-Aconitate + H2O (R01325, EC 4.2.1.3). Catalysed by aconitate hydratase 2 / 2-methylisocitrate dehydratase: acnB; aconitate hydratase A / 2-methylisocitrate dehydratase: acnA.
(12) Citrate => (3S)-Citryl-CoA. Reaction R01322.
(13) (3S)-Citryl-CoA => Oxaloacetate + Acetyl-CoA. Reaction R00354.

Further reactions:
Acetyl-CoA => Malonyl-CoA. ATP + Acetyl-CoA + HCO3- <=> ADP + Orthophosphate + Malonyl-CoA (R00742, EC 6.4.1.2). Catalysed by acetyl-CoA carboxylase, biotin carboxylase subunit: accC (I6N98_06070); acetyl-CoA carboxylase carboxyl transferase subunit alpha: I6N98_12230; acetyl-CoA carboxylase carboxyl transferase subunit beta: I6N98_10195; acetyl-CoA carboxylase biotin carboxyl carrier protein: I6N98_06075.
(S)-Methylmalonyl-CoA => (R)-Methylmalonyl-CoA. (R)-Methylmalonyl-CoA <=> (S)-Methylmalonyl-CoA (R02765, EC 5.1.99.1). Catalysed by methylmalonyl-CoA/ethylmalonyl-CoA epimerase: mce (I6N98_09410).
(R)-Methylmalonyl-CoA <=> Succinyl-CoA (R00833, EC 5.4.99.2). Catalysed by methylmalonyl-CoA mutase: scpA (I6N98_09405); methylmalonyl-CoA mutase, N-terminal domain: I6N98_00765; methylmalonyl-CoA mutase, C-terminal domain: I6N98_00770.
Acetoacetyl-CoA => Acetyl-CoA. 2 Acetyl-CoA <=> CoA + Acetoacetyl-CoA (R00238, EC 2.3.1.9). Catalysed by acetyl-CoA C-acetyltransferase: I6N98_04565, I6N98_04580, I6N98_06300, I6N98_06965, I6N98_06995, I6N98_10910, I6N98_11125, I6N98_11500, I6N98_12090, I6N98_12450, I6N98_13280, I6N98_13300, I6N98_16425, I6N98_16675, I6N98_18380.
10-Formyltetrahydrofolate => 5,10-Methenyltetrahydrofolate. 5,10-Methenyltetrahydrofolate + H2O <=> 10-Formyltetrahydrofolate + H+ (R01655, EC 3.5.4.9). Catalysed by methylenetetrahydrofolate dehydrogenase (NADP+) / methenyltetrahydrofolate cyclohydrolase: folD (I6N98_08095).
5,10-Methenyltetrahydrofolate => 5,10-Methylenetetrahydrofolate. 5,10-Methylenetetrahydrofolate + NADP+ <=> 5,10-Methenyltetrahydrofolate + NADPH (R01220, EC 1.5.1.5). Catalysed by methylenetetrahydrofolate dehydrogenase (NADP+) / methenyltetrahydrofolate cyclohydrolase: folD.
5,10-Methylenetetrahydrofolate => 5-Methyltetrahydrofolate. 5-Methyltetrahydrofolate + NAD+ <=> 5,10-Methylenetetrahydrofolate + NADH + H+ (R07168, EC 1.5.1.54). Catalysed by methylenetetrahydrofolate reductase (NADH): metF (I6N98_17060).
Acetate => Acetyl-CoA. ATP + Acetate + CoA <=> AMP + Diphosphate + Acetyl-CoA (R00235, EC 6.2.1.1). Catalysed by acetyl-CoA synthetase: acs (I6N98_02545), I6N98_13040.

This pathway is Carbon fixation pathways in prokaryotes - Spongiibacter nanhainus.
KEGG pathway snan00720
Class: Metabolism > Energy metabolism

Modules complete in this genome:
Phosphate acetyltransferase-acetate kinase pathway, acetyl-CoA => acetate (M00579)
